Coenzyme metabolism > chlorophyll metabolism > chlorophyll biosynthesis > protochlorophyllide oxidoreductase (POR) activities > light-dependent POR
Micromonas commoda, MapMan bin assignment (PLAZA 5.0)

Identifier: 7.13.1.4.1
Parent bin: Coenzyme metabolism > chlorophyll metabolism > chlorophyll biosynthesis > protochlorophyllide oxidoreductase (POR) activities

Genes assigned to this bin (1):
- MCO11G186
